CDP-diacylglycerol biosynthesis in Gleimia coleocanis DSM 15436

Class: Phospholipid metabolism. Proteins placed by automatic annotation (unreviewed entries).

Sub-pathway: CDP-diacylglycerol from sn-glycerol 3-phosphate
Step 3 of 3: phosphatidate cytidylyltransferase (EC 2.7.7.41). Genes: cdsA (HMPREF0044_0927, C0W049)
  a 1,2-diacyl-sn-glycero-3-phosphate + CTP + H(+) = a CDP-1,2-diacyl-sn-glycerol + diphosphate [RHEA:16229]
